Sec pathway in Methanothermobacter thermautotrophicus Delta H

Genome GCF_000008645.1 (Euryarchaeota); 4 of 9 orthologous groups present.

- SecY, Preprotein translocase subunit SecY (COG0201): MTH_RS00130 (WP_010875668.1, 456 aa)
- Srp, Signal recognition particle GTPase Srp/Ffh (COG0541): MTH_RS06305 (WP_010876934.1, 442 aa)
- FtsY, Signal recognition particle GTPase FtsY (COG0552): MTH_RS07700 (WP_010877216.1, 358 aa)
- Oxa1, Archaeal membrane insertase Oxa1/YidC (COG1422): MTH_RS00140 (WP_010875670.1, 188 aa)
Not found in this genome: SecA (COG0653), SecB (COG1952), SecE (COG0690), SecG (COG1314), YidC (COG0706)
